One subsystem of EMBL GEMs Streptomyces prasinopilosus NRRL B 2711, a genome-scale metabolic model of Streptomyces prasinopilosus NRRL B 2711: 9 reactions and 16 genes.
The model file names no subsystems; reactions are grouped by the subsystem or pathway that their identifiers have in BiGG, VMH, KEGG or MetaCyc, so a group may be only a fragment of its pathway.

reaction | equation | compartment | EC | gene rule | PMID
Alanyl aminopeptidase (cys-gly) | Cys-Gly + H2O → L-Cysteine + Glycine | cytosol | 3.4.13.18 | WP_055695451.1 or WP_055695792.1 | -
Cysteine Desulfhydrase | L-Cysteine + H2O → Hydrogen sulfide + Ammonium + Pyruvate | cytosol | 4.4.1.8 | WP_055573483.1 | -
Cysteine synthase | O-Acetyl-L-serine + Hydrogen sulfide → Acetate + L-Cysteine + H+ | cytosol | 2.5.1.65 | WP_055570354.1 or WP_055570364.1 or WP_055574287.1 or WP_055693954.1 or WP_055694395.1 or WP_055695536.1 | -
Sulfate adenyltransferase | ATP + GTP + H2O + Sulfate → Adenosine 5'-phosphosulfate + GDP + Phosphate + Diphosphate | cytosol | 2.7.7.4 | WP_055570309.1 or (WP_055695909.1 and WP_055695910.1) | -
Adenylyl-sulfate kinase | Adenosine 5'-phosphosulfate + ATP → ADP + H+ + 3'-Phosphoadenylyl sulfate | cytosol | 2.7.1.25 | WP_055695911.1 or (WP_055695909.1 and WP_055695910.1) | -
Phosphoadenylyl-sulfate reductase (thioredoxin) | 3'-Phosphoadenylyl sulfate + Reduced thioredoxin → 2 H+ + Adenosine 3',5'-bisphosphate + Sulfite + Oxidized thioredoxin | cytosol | 1.8.4.8 | WP_055570656.1 or WP_055575206.1 | -
3',5'-bisphosphate nucleotidase | H2O + Adenosine 3',5'-bisphosphate → AMP + Phosphate | cytosol | 3.1.3.7 | - | -
Serine O-acetyltransferase | Acetyl-CoA + L-Serine ⇌ O-Acetyl-L-serine + CoA | cytosol | 2.3.1.30 | WP_055572479.1 | -
O-acetyl-L-serine sulfhydrylase | O-Acetyl-L-serine + Thiosulfate → Acetate + S-Sulfo-L-cysteine | cytosol | 2.5.1.47 | WP_055694395.1 | -

Genes: WP_055695911.1, WP_055695909.1, WP_055695910.1, WP_055695451.1, WP_055695792.1, WP_055573483.1, WP_055570354.1, WP_055570364.1, WP_055574287.1, WP_055693954.1, WP_055694395.1, WP_055695536.1, WP_055570656.1, WP_055575206.1, WP_055570309.1, WP_055572479.1

Subsystem: Cysteine Metabolism